# Carotenoid biosynthesis - Bernardetia litoralis
KEGG pathway fli00906
Organism: Bernardetia litoralis (Prokaryotes > Bacteria > Bacteroidota > Bernardetia)
The steps and any description are KEGG's general ones. This genome's genes are matched to them by orthology.
Class: Metabolism > Metabolism of terpenoids and polyketides

## Lycopene biosynthesis, geranylgeranyl-PP => lycopene (module M00097, complete in this genome)
1) Geranylgeranyl diphosphate => Prephytoene diphosphate. 2 Geranylgeranyl diphosphate <=> Diphosphate + Prephytoene diphosphate (R02065, EC 2.5.1.32). Catalysed by 15-cis-phytoene synthase: Fleli_1491.
2) Prephytoene diphosphate => 15-cis-Phytoene. Prephytoene diphosphate <=> Diphosphate + 15-cis-Phytoene (R04218, EC 2.5.1.32). Catalysed by 15-cis-phytoene synthase: Fleli_1491.
3) 15-cis-Phytoene => 15,9'-dicis-Phytofluene. Reaction R09653. No gene is listed for this step.
4) 15,9'-dicis-Phytofluene => 9,15,9'-tricis-zeta-Carotene. Reaction R09654. No gene is listed for this step.
5) 9,15,9'-tricis-zeta-Carotene => 9,9'-dicis-zeta-Carotene. Reaction R09655. No gene is listed for this step.
6) 9,9'-dicis-zeta-Carotene => 7,9,9'-tricis-Neurosporene. Reaction R09656. No gene is listed for this step.
7) 7,9,9'-tricis-Neurosporene => 7,9,7',9'-tetracis-Lycopene. Reaction R09658. No gene is listed for this step.
8) 7,9,7',9'-tetracis-Lycopene => Lycopene. Reaction R07512. No gene is listed for this step.
9) From the product of step 2: 15-cis-Phytoene => all-trans-Phytofluene. 15-cis-Phytoene + Acceptor <=> all-trans-Phytofluene + Reduced acceptor (R09692, EC 1.3.99.28, 1.3.99.29, 1.3.99.31). Catalysed by phytoene desaturase: Fleli_0762.
10) all-trans-Phytofluene => all-trans-zeta-Carotene. all-trans-Phytofluene + Acceptor <=> all-trans-zeta-Carotene + Reduced acceptor (R04787, EC 1.3.99.28, 1.3.99.29, 1.3.99.31). Catalysed by phytoene desaturase: Fleli_0762.
11) all-trans-zeta-Carotene => all-trans-Neurosporene. all-trans-zeta-Carotene + Reduced acceptor + Oxygen <=> all-trans-Neurosporene + 2 H2O + Acceptor (R04798, EC 1.3.99.26, 1.3.99.28, 1.3.99.31). Catalysed by phytoene desaturase: Fleli_0762.
12) all-trans-Neurosporene => Lycopene. all-trans-Neurosporene + Reduced acceptor + Oxygen <=> Lycopene + Acceptor + 2 H2O (R04800, EC 1.3.99.26, 1.3.99.31). Catalysed by phytoene desaturase: Fleli_0762.

## Astaxanthin biosynthesis, beta-carotene => astaxanthin (module M01044, complete in this genome)
1) beta-Carotene => Echinenone. beta-Carotene + 2 Reduced acceptor + 2 Oxygen <=> Echinenone + 2 Acceptor + 3 H2O (R05345, EC 1.14.99.63). Catalysed by beta-carotene/zeaxanthin 4-ketolase: Fleli_2161.
2) Echinenone => Canthaxanthin. Echinenone + 2 Reduced acceptor + 2 Oxygen <=> Canthaxanthin + 2 Acceptor + 3 H2O (R07563, EC 1.14.99.63). Catalysed by beta-carotene/zeaxanthin 4-ketolase: Fleli_2161.
3) Canthaxanthin => Phoenicoxanthin. Canthaxanthin + 2 Reduced ferredoxin + H+ + Oxygen <=> Phoenicoxanthin + 2 Oxidized ferredoxin + H2O (R07568, EC 1.14.15.24). Catalysed by beta-carotene 3-hydroxylase: Fleli_3595.
4) Phoenicoxanthin => Astaxanthin. Phoenicoxanthin + 2 Reduced ferredoxin + H+ + Oxygen <=> Astaxanthin + 2 Oxidized ferredoxin + H2O (R07572, EC 1.14.15.24). Catalysed by beta-carotene 3-hydroxylase: Fleli_3595.

## Zeaxanthin biosynthesis, lycopene => beta-carotene => zeaxanthin (module M01045, complete in this genome)
1) Lycopene <=> gamma-Carotene (R05341, EC 5.5.1.19). Catalysed by lycopene beta-cyclase: Fleli_2086.
2) gamma-Carotene <=> beta-Carotene (R03824, EC 5.5.1.19). Catalysed by lycopene beta-cyclase: Fleli_2086.
3) beta-Carotene => beta-Cryptoxanthin. beta-Carotene + 2 Reduced ferredoxin + H+ + Oxygen <=> beta-Cryptoxanthin + 2 Oxidized ferredoxin + H2O (R07558, EC 1.14.15.24). Catalysed by beta-carotene 3-hydroxylase: Fleli_3595.
4) beta-Cryptoxanthin => Zeaxanthin. beta-Cryptoxanthin + 2 Reduced ferredoxin + H+ + Oxygen <=> Zeaxanthin + 2 Oxidized ferredoxin + H2O (R07559, EC 1.14.15.24). Catalysed by beta-carotene 3-hydroxylase: Fleli_3595.

## Lutein biosynthesis, plants, lycopene => lutein (module M01040, partly present)
1) Lycopene => delta-Carotene. Reaction R06963. No gene is listed for this step.
2) delta-Carotene <=> alpha-Carotene (R06962, EC 5.5.1.19). Catalysed by lycopene beta-cyclase: Fleli_2086.
3) alpha-Carotene => Zeinoxanthin. alpha-Carotene + 2 Reduced ferredoxin + H+ + Oxygen <=> Zeinoxanthin + 2 Oxidized ferredoxin + H2O (R07530, EC 1.14.15.24). Catalysed by beta-carotene 3-hydroxylase: Fleli_3595.
4) Zeinoxanthin => Lutein. Reaction R07531. No gene is listed for this step.

## Further reactions
- 4,4'-Diaponeurosporen-4-al => 4,4'-Diaponeurosporenic acid. 4,4'-Diaponeurosporen-4-al + Reduced acceptor + Oxygen <=> 4,4'-Diaponeurosporenic acid + Acceptor + H2O (R09728, EC 1.2.99.-). Catalysed by diapolycopene oxygenase: Fleli_1387.
- Prephytoene diphosphate => 15-cis-Phytoene. Prephytoene diphosphate <=> all-trans-Phytoene + Diphosphate (R07270, EC 2.5.1.32). Catalysed by 15-cis-phytoene synthase: Fleli_1491.
- all-trans-Neurosporene <=> beta-Zeacarotene (R04801, EC 5.5.1.19). Catalysed by lycopene beta-cyclase: Fleli_2086.
- beta-Zeacarotene <=> 7,8-Dihydro-beta-carotene (R07856, EC 5.5.1.19). Catalysed by lycopene beta-cyclase: Fleli_2086.
- 4,4'-Diaponeurosporene => 4,4'-Diaponeurosporenic acid. 4,4'-Diaponeurosporene + 3 Reduced acceptor + 3 Oxygen <=> 4,4'-Diaponeurosporenic acid + 3 Acceptor + 4 H2O (R07654). Catalysed by diapolycopene oxygenase: Fleli_1387.
- 4,4'-Diapolycopene => 4,4'-Diapolycopenedial. 4,4'-Diapolycopene + 4 Reduced acceptor + 4 Oxygen <=> 4,4'-Diapolycopenedial + 4 Acceptor + 6 H2O (R09671, EC 1.14.99.44). Catalysed by diapolycopene oxygenase: Fleli_1387.
- (3R,2'S)-Myxol 2'-alpha-L-fucoside => (3S,2'S)-4-Ketomyxol 2'-alpha-L-fucoside. (3R,2'S)-Myxol 2'-alpha-L-fucoside + 2 Reduced acceptor + 2 Oxygen <=> (3S,2'S)-4-Ketomyxol 2'-alpha-L-fucoside + 2 Acceptor + 3 H2O (R07557, EC 1.14.99.64). Catalysed by beta-carotene/zeaxanthin 4-ketolase: Fleli_2161.
- alpha-Cryptoxanthin => Lutein. alpha-Cryptoxanthin + 2 Reduced ferredoxin + H+ + Oxygen <=> Lutein + 2 Oxidized ferredoxin + H2O (R07851, EC 1.14.15.24). Catalysed by beta-carotene 3-hydroxylase: Fleli_3595.
- Echinenone => 3'-Hydroxyechinenone. Echinenone + 2 Reduced ferredoxin + H+ + Oxygen <=> 3'-Hydroxyechinenone + 2 Oxidized ferredoxin + H2O (R07561, EC 1.14.15.24). Catalysed by beta-carotene 3-hydroxylase: Fleli_3595.
- 3'-Hydroxyechinenone => Phoenicoxanthin. 3'-Hydroxyechinenone + 2 Reduced acceptor + 2 Oxygen <=> Phoenicoxanthin + 2 Acceptor + 3 H2O (R07566, EC 1.14.99.64). Catalysed by beta-carotene/zeaxanthin 4-ketolase: Fleli_2161.
- 3'-Hydroxyechinenone => Adonixanthin. 3'-Hydroxyechinenone + 2 Reduced ferredoxin + H+ + Oxygen <=> Adonixanthin + 2 Oxidized ferredoxin + H2O (R07569, EC 1.14.15.24). Catalysed by beta-carotene 3-hydroxylase: Fleli_3595.
- Adonixanthin => Astaxanthin. Adonixanthin + 2 Reduced acceptor + 2 Oxygen <=> Astaxanthin + 2 Acceptor + 3 H2O (R07573, EC 1.14.99.64). Catalysed by beta-carotene/zeaxanthin 4-ketolase: Fleli_2161.
- Echinenone => 3-Hydroxyechinenone. Echinenone + 2 Reduced ferredoxin + H+ + Oxygen <=> 3-Hydroxyechinenone + 2 Oxidized ferredoxin + H2O (R07562, EC 1.14.15.24). Catalysed by beta-carotene 3-hydroxylase: Fleli_3595.
- 3-Hydroxyechinenone => Phoenicoxanthin. 3-Hydroxyechinenone + 2 Reduced acceptor + 2 Oxygen <=> Phoenicoxanthin + 2 Acceptor + 3 H2O (R07567, EC 1.14.99.63). Catalysed by beta-carotene/zeaxanthin 4-ketolase: Fleli_2161.
- 3-Hydroxyechinenone => Adonixanthin. 3-Hydroxyechinenone + 2 Reduced ferredoxin + H+ + Oxygen <=> Adonixanthin + 2 Oxidized ferredoxin + H2O (R07570, EC 1.14.15.24). Catalysed by beta-carotene 3-hydroxylase: Fleli_3595.
- Zeaxanthin => Adonixanthin. Zeaxanthin + 2 Reduced acceptor + 2 Oxygen <=> Adonixanthin + 2 Acceptor + 3 H2O (R07571, EC 1.14.99.64). Catalysed by beta-carotene/zeaxanthin 4-ketolase: Fleli_2161.
- beta-Cryptoxanthin => 3'-Hydroxyechinenone. beta-Cryptoxanthin + 2 Reduced acceptor + 2 Oxygen <=> 3'-Hydroxyechinenone + 2 Acceptor + 3 H2O (R07564, EC 1.14.99.63). Catalysed by beta-carotene/zeaxanthin 4-ketolase: Fleli_2161.
- beta-Cryptoxanthin => 3-Hydroxyechinenone. beta-Cryptoxanthin + 2 Reduced acceptor + 2 Oxygen <=> 3-Hydroxyechinenone + 2 Acceptor + 3 H2O (R07565, EC 1.14.99.64). Catalysed by beta-carotene/zeaxanthin 4-ketolase: Fleli_2161.

## Modules complete in this genome
- Lycopene biosynthesis, geranylgeranyl-PP => lycopene (M00097)
- Astaxanthin biosynthesis, beta-carotene => astaxanthin (M01044)
- Zeaxanthin biosynthesis, lycopene => beta-carotene => zeaxanthin (M01045)
